Glycogen metabolism in Upupa epops

Class: Glycan biosynthesis. Proteins placed by automatic annotation (unreviewed entries).

Other members. Genes: Phka1 (UPUEPO_R05914, A0A7K6AJ64), Phka2_1 (UPUEPO_R14903, A0A7K6B796), Phka2_0 (UPUEPO_R05214, A0A7K6B7R9), Phkb (UPUEPO_R07016, A0A7K6BIT8)
